MapMan bin: Protein homeostasis > ubiquitin-proteasome system > ubiquitin-fold protein conjugation > Cullin-based ubiquitylation complexes > CUL4-DDB1 E3 ubiquitin ligase complexes > substrate adaptor activities > COP1-SPA substrate adaptor subcomplex
Species: Digitaria exilis
Database: MapMan bin assignment (PLAZA 5.0)
Identifier: 19.2.2.8.3.4.4
Parent bin: Protein homeostasis > ubiquitin-proteasome system > ubiquitin-fold protein conjugation > Cullin-based ubiquitylation complexes > CUL4-DDB1 E3 ubiquitin ligase complexes > substrate adaptor activities
Child terms with annotated genes: Protein homeostasis > ubiquitin-proteasome system > ubiquitin-fold protein conjugation > Cullin-based ubiquitylation complexes > CUL4-DDB1 E3 ubiquitin ligase complexes > substrate adaptor activities > COP1-SPA substrate adaptor subcomplex > component COP1 (2)

Protein homeostasis > ubiquitin-proteasome system > ubiquitin-fold protein conjugation > Cullin-based ubiquitylation complexes > CUL4-DDB1 E3 ubiquitin ligase complexes > substrate adaptor activities > COP1-SPA substrate adaptor subcomplex > component COP1 (2):
Dexi1B01G0027520, Dexi1A01G0027990
